ABC transporters - Salinirubellus salinus
KEGG pathway ssai02010
Organism: Salinirubellus salinus (Prokaryotes > Archaea > Methanobacteriota > Salinirubellus)
Projected from a reference pathway through KEGG orthologs, so not all of it need apply to this organism.
Class: Environmental Information Processing > Membrane transport

The ATP-binding cassette (ABC) transporters form one of the largest known protein families, and are widespread in bacteria, archaea, and eukaryotes. They couple ATP hydrolysis to active transport of a wide variety of substrates such as ions, sugars, lipids, sterols, peptides, proteins, and drugs. The structure of a prokaryotic ABC transporter usually consists of three components; typically two integral membrane proteins each having six transmembrane segments, two peripheral proteins that bind and hydrolyze ATP, and a periplasmic (or lipoprotein) substrate-binding protein. Many of the genes for the three components form operons as in fact observed in many bacterial and archaeal genomes. On the other hand, in a typical eukaryotic ABC transporter, the membrane spanning protein and the ATP-binding protein are fused, forming a multi-domain protein with the membrane-spanning domain (MSD) and the nucleotide-binding domain (NBD).

[Interactions and regulation (reference wiring, genes placed by orthology)]
* Key: -> activation, -| inhibition, => induced expression, =| repressed expression, --- binding, -+- dissociation, ..> indirect effect, -/- lost interaction, ... state change.
* Orthophosphate is linked to the complex of pstB + pstA + pstC + N0B31_10895 [pstS]/N0B31_10915 [pstS] (relation type not given)
* Tungstate is linked to the complex of N0B31_10810 [tupC] + N0B31_10815 [tupB] + N0B31_10820 [tupA]/N0B31_15200 [tupA] (relation type not given)
* Orthophosphoric monoester is linked to the complex of phnC/N0B31_10515 [phnC] + phnE/N0B31_10520 [phnE] + phnD (relation type not given)
* Alkanesulfonate is linked to the complex of N0B31_16680 [ssuB] + N0B31_16675 [ssuC] + N0B31_16670 [ssuA] (relation type not given)
* Spermidine/Putrescine is linked to the complex of N0B31_09870 [potA] + N0B31_09865 [potB] + N0B31_09860 [potC] + N0B31_09875 [potD] (relation type not given)
* Thiamine is linked to the complex of N0B31_08090 [thiQ] + N0B31_08095 [thiP] + N0B31_08100 [thiB] (relation type not given)
* Fe3+ is linked to the complex of N0B31_05260 [afuC] + N0B31_05265 [afuB] + N0B31_05270 [afuA] (relation type not given)
* Betaine/Choline/L-Proline is linked to the complex of N0B31_14440 [opuA] + N0B31_14435 [opuBD]/N0B31_14445 [opuBD] + N0B31_14450 [opuC] (relation type not given)
* L-Valine/L-Leucine/L-Isoleucine is linked to the complex of N0B31_03180 [livF] group (N0B31_03180 [livF], N0B31_07190 [livF], N0B31_11995 [livF], N0B31_13960 [livF], N0B31_14600 [livF], N0B31_16180 [livF], N0B31_18310 [livF], N0B31_20550 [livF]) + N0B31_03185 [livG] group (N0B31_03185 [livG], N0B31_07195 [livG], N0B31_09405 [livG], N0B31_11990 [livG], N0B31_13965 [livG], N0B31_14595 [livG], N0B31_16175 [livG], N0B31_18305 [livG], N0B31_20545 [livG]) + N0B31_03190 [livM] group (N0B31_03190 [livM], N0B31_07200 [livM], N0B31_11985 [livM], N0B31_14585 [livM], N0B31_14715 [livM], N0B31_18320 [livM], N0B31_20575 [livM]) + N0B31_03195 [livH] group (N0B31_03195 [livH], N0B31_07205 [livH], N0B31_09415 [livH], N0B31_11980 [livH], N0B31_13970 [livH], N0B31_14590 [livH], N0B31_14720 [livH], N0B31_18315 [livH], N0B31_20570 [livH]) + N0B31_07185 [livK] group (N0B31_07185 [livK], N0B31_11975 [livK], N0B31_14580 [livK], N0B31_14725 [livK], N0B31_18300 [livK], N0B31_20565 [livK]) (relation type not given)
* Adenosine/Inosine/Uridine is linked to the complex of N0B31_08920 [bmpA] + N0B31_08935 [nupC] + N0B31_08925 [nupA] + N0B31_08930 [nupB] (relation type not given)
* Zinc cation is linked to the complex of N0B31_08060 [znuC]/N0B31_11295 [znuC]/N0B31_16770 [znuC] + N0B31_08065 [znuB]/N0B31_11300 [znuB]/N0B31_16775 [znuB] + N0B31_08055 [znuA] (relation type not given)
* Cobalt ion is linked to the complex of N0B31_16705 [cbiQ] + N0B31_16695 [cbiM]/N0B31_16725 [cbiM] + N0B31_16710 [cbiO] + N0B31_16720 [cbiN] (relation type not given)
* Nickel is linked to the complex of N0B31_16705 [cbiQ] + N0B31_16695 [cbiM]/N0B31_16725 [cbiM] + N0B31_16710 [cbiO] (relation type not given)
* Biotin is linked to the complex of N0B31_18825 [bioN] + N0B31_18820 [bioM] + N0B31_18815 [bioY] (relation type not given)
* Biotin is linked to N0B31_18815 [bioY] (relation type not given)

[Genes]
* N0B31_10820: substrate-binding domain-containing protein [K05772]
* N0B31_15200: substrate-binding domain-containing protein [K05772]
* N0B31_10815: ABC transporter permease [K05773]
* N0B31_10810: phosphate ABC transporter ATP-binding protein [K06857; EC 7.3.2.6]
* N0B31_16670: ABC transporter substrate-binding protein [K15553]
* N0B31_16675: ABC transporter permease [K15554]
* N0B31_16680: ABC transporter ATP-binding protein [K15555; EC 7.6.2.14]
* N0B31_05270: iron ABC transporter substrate-binding protein [K02012]
* N0B31_05265: iron ABC transporter permease [K02011]
* N0B31_05260: ABC transporter ATP-binding protein [K02010; EC 7.2.2.7]
* N0B31_08100: thiamine ABC transporter substrate-binding protein [K02064]
* N0B31_08095: iron ABC transporter permease [K02063]
* N0B31_08090: ABC transporter ATP-binding protein [K02062; EC 7.6.2.15]
* N0B31_09875: extracellular solute-binding protein [K11069]
* N0B31_09860: ABC transporter permease [K11070]
* N0B31_09865: ABC transporter permease subunit [K11071]
* N0B31_09870: ABC transporter ATP-binding protein [K11072; EC 7.6.2.11]
* N0B31_14450: glycine/betaine ABC transporter substrate-binding protein [K05845]
* N0B31_14435: ABC transporter permease [K05846]
* N0B31_14445: ABC transporter permease [K05846]
* N0B31_14440: ABC transporter ATP-binding protein [K05847; EC 7.6.2.9]
* N0B31_08920: BMP family protein [K07335]
* N0B31_08930: ABC transporter permease [K23535]
* N0B31_08935: ABC transporter permease [K23536]
* N0B31_08925: ABC transporter ATP-binding protein [K23537]
* N0B31_10895: PstS family phosphate ABC transporter substrate-binding protein [K02040]
* N0B31_10915: substrate-binding domain-containing protein [K02040]
* pstC (N0B31_10900): phosphate ABC transporter permease subunit PstC [K02037]
* pstC (N0B31_10920): phosphate ABC transporter permease subunit PstC [K02037]
* pstA (N0B31_10905): phosphate ABC transporter permease PstA [K02038]
* pstA (N0B31_10925): phosphate ABC transporter permease PstA [K02038]
* pstB (N0B31_10910): phosphate ABC transporter ATP-binding protein PstB [K02036; EC 7.3.2.1]
* pstB (N0B31_10930): phosphate ABC transporter ATP-binding protein PstB [K02036; EC 7.3.2.1]
* phnD (N0B31_10510): phosphate/phosphite/phosphonate ABC transporter substrate-binding protein [K02044]
* phnD (N0B31_15090): phosphate/phosphite/phosphonate ABC transporter substrate-binding protein [K02044]
* N0B31_10520: phosphate/phosphonate ABC transporter permease [K02042]
* phnE (N0B31_15075): phosphonate ABC transporter, permease protein PhnE [K02042]
* phnE (N0B31_15080): phosphonate ABC transporter, permease protein PhnE [K02042]
* N0B31_10515: phosphonate ABC transporter ATP-binding protein [K02041; EC 7.3.2.2]
* phnC (N0B31_15085): phosphonate ABC transporter ATP-binding protein [K02041; EC 7.3.2.2]
* N0B31_07185: ABC transporter substrate-binding protein [K01999]
* N0B31_11975: ABC transporter substrate-binding protein [K01999]
* N0B31_14580: ABC transporter substrate-binding protein [K01999]
* N0B31_14725: ABC transporter substrate-binding protein [K01999]
* N0B31_18300: ABC transporter substrate-binding protein [K01999]
* N0B31_20565: ABC transporter substrate-binding protein [K01999]
* N0B31_03195: branched-chain amino acid ABC transporter permease [K01997]
* N0B31_07205: branched-chain amino acid ABC transporter permease [K01997]
* N0B31_09415: branched-chain amino acid ABC transporter permease [K01997]
* N0B31_11980: branched-chain amino acid ABC transporter permease [K01997]
* N0B31_13970: branched-chain amino acid ABC transporter permease [K01997]
* N0B31_14590: branched-chain amino acid ABC transporter permease [K01997]
* N0B31_14720: branched-chain amino acid ABC transporter permease [K01997]
* N0B31_18315: branched-chain amino acid ABC transporter permease [K01997]
* N0B31_20570: branched-chain amino acid ABC transporter permease [K01997]
* N0B31_03190: branched-chain amino acid ABC transporter permease [K01998]
* N0B31_07200: branched-chain amino acid ABC transporter permease [K01998]
* N0B31_11985: branched-chain amino acid ABC transporter permease [K01998]
* N0B31_14585: branched-chain amino acid ABC transporter permease [K01998]
* N0B31_14715: branched-chain amino acid ABC transporter permease [K01998]
* N0B31_18320: branched-chain amino acid ABC transporter permease [K01998]
* N0B31_20575: branched-chain amino acid ABC transporter permease [K01998]
* N0B31_03185: ABC transporter ATP-binding protein [K01995]
* N0B31_07195: ABC transporter ATP-binding protein [K01995]
* N0B31_09405: ABC transporter ATP-binding protein [K01995]
* N0B31_11990: ABC transporter ATP-binding protein [K01995]
* N0B31_13965: ABC transporter ATP-binding protein [K01995]
* N0B31_14595: ABC transporter ATP-binding protein [K01995]
* N0B31_16175: ABC transporter ATP-binding protein [K01995]
* N0B31_18305: ABC transporter ATP-binding protein [K01995]
* N0B31_20545: ABC transporter ATP-binding protein [K01995]
* N0B31_03180: ABC transporter ATP-binding protein [K01996]
* N0B31_07190: ABC transporter ATP-binding protein [K01996]
* N0B31_11995: ABC transporter ATP-binding protein [K01996]
* N0B31_13960: ABC transporter ATP-binding protein [K01996]
* N0B31_14600: ABC transporter ATP-binding protein [K01996]
* N0B31_16180: ABC transporter ATP-binding protein [K01996]
* N0B31_18310: ABC transporter ATP-binding protein [K01996]
* N0B31_20550: ABC transporter ATP-binding protein [K01996]
* N0B31_08055: metal ABC transporter substrate-binding protein [K09815]
* N0B31_08065: metal ABC transporter permease [K09816]
* N0B31_11300: metal ABC transporter permease [K09816]
* N0B31_16775: metal ABC transporter permease [K09816]
* N0B31_08060: metal ABC transporter ATP-binding protein [K09817; EC 7.2.2.20]
* N0B31_11295: metal ABC transporter ATP-binding protein [K09817; EC 7.2.2.20]
* N0B31_16770: metal ABC transporter ATP-binding protein [K09817; EC 7.2.2.20]
* N0B31_16720: metal transporter [K02009]
* N0B31_16695: energy-coupling factor ABC transporter permease [K02007]
* N0B31_16725: energy-coupling factor ABC transporter permease [K02007]
* N0B31_16705: energy-coupling factor transporter transmembrane protein EcfT [K02008]
* N0B31_16710: energy-coupling factor ABC transporter ATP-binding protein [K02006]
* N0B31_18815: biotin transporter BioY [K03523]
* N0B31_18825: energy-coupling factor transporter transmembrane protein EcfT [K16783]
* N0B31_18820: energy-coupling factor ABC transporter ATP-binding protein [K16784; EC 7.6.2.-]
* N0B31_00865: ABC transporter permease subunit [K19341]
* N0B31_00855: nitrous oxide reductase accessory protein NosL [K07218]
* N0B31_00860: ABC transporter ATP-binding protein [K19340]
* N0B31_14545: ABC transporter ATP-binding protein [K19340]
* N0B31_14550: right-handed parallel beta-helix repeat-containing protein [K07218]
